MapMan bin: Protein biosynthesis > ribosome biogenesis > large ribosomal subunit (LSU) > LSU proteome > component RPP0
Species: Schrenkiella parvula
Database: MapMan bin assignment (PLAZA 5.0)
Identifier: 17.1.2.1.45
Parent bin: Protein biosynthesis > ribosome biogenesis > large ribosomal subunit (LSU) > LSU proteome

Genes assigned to this bin (2):
- Sp4g22320
- Sp3g07580
